One subsystem of phaeogem Undaria pinnatifida, a genome-scale metabolic model of Undaria pinnatifida: 3 reactions and 6 genes.

1. RXN-9222
   all-trans-heptaprenyl diphosphate + 4-Hydroxybenzoate -> 4-hydroxy-3-heptaprenylbenzoate + diphosphate  (cytosol)
   Genes: (UNPIN0087CG0300) or (UNPIN0671CG0140) or (UNPIN0671CG0120)

2. 2-heptaprenyl-6-methoxy-1,4-benzoquinone methyltransferase
   S-adenosyl-L-methionine + 2-methoxy-6-all trans-heptaprenyl-1,4-benzoquinol -> H+ + 6-methoxy-3-methyl-2-all-trans-heptaprenyl-1,4-benzoquinol + S-adenosyl-L-homocysteine  (cytosol)
   Genes: UNPIN0543CG0110 and UNPIN1528CG0070

3. heptaprenyldihydroxybenzoate methyltransferase
   S-adenosyl-L-methionine + 3,4-dihydroxy-5-all-trans-heptaprenylbenzoate -> H+ + 3-methoxy-4-hydroxy-5-all-trans-heptaprenylbenzoate + S-adenosyl-L-homocysteine  (cytosol)
   Genes: predicted_C_okamuranus_08294_vs_LG23

Subsystem: ubiquinol-7 biosynthesis (eukaryotic)